2-carboxy-1,4-naphthoquinol biosynthesis

Organism: Prunus persica
Source: PpersicaCyc enzyme list, placed on PMN pathways by enzyme name (computationally predicted pathway/genome database)

Identifier: PWY-5837
Pathway class: 1,4-Dihydroxy-2-Naphthoate Biosynthesis
Part of: superpathway of phylloquinol biosynthesis
Linked pathways: 1,4-dihydroxy-2-naphthoate -> demethylmenaquinol-8 biosynthesis I
Evidence in the reference record: experimental

Summary (from the reference record of this pathway):
2-carboxy-1,4-naphthoquinol is a branch point metabolite leading to the biosynthesis of menaquinone (vitamin K2, in bacteria), phylloquinone (vitamin K1 in plants), and many plant pigments, including some two-ring naphthoquinones (such as lawsone and juglone) and the three-ring anthraquinones (such as alizarin and munjistin). These pigments are mostly found in Rubiaceae, where at least some of them are phytoalexins involved in plant defense. Many of these pigments were used as dyes since the early human history. The benzenoid ring (or A ring) of 1,4-dihydroxy-2-naphthoate is derived from chorismate, derived via the shikimate pathway. The quinone ring (or B ring) is formed by addition of 2-oxoglutarate.

Steps:
1. chorismate => isochorismate (EC 5.4.4.2; ISOCHORSYN-RXN)
   enzyme: isochorismate synthase, encoded by Prupe.5G187000
2. H+ + isochorismate + 2-oxoglutarate => (1R,2S,5S,6S)-2-succinyl-5-enolpyruvyl-6-hydroxycyclohex-3-ene-1-carboxylate + CO2 (EC 2.2.1.9; 2.5.1.64-RXN)
   enzyme: 2-succinyl-5-enolpyruvyl-6-hydroxy-3-cyclohexene-1-carboxylate synthase, encoded by Prupe.1G298000
3. (1R,2S,5S,6S)-2-succinyl-5-enolpyruvyl-6-hydroxycyclohex-3-ene-1-carboxylate => (1R,6R)-6-hydroxy-2-succinylcyclohexa-2,4-diene-1-carboxylate + pyruvate (EC 4.2.99.20; RXN-9310)
   enzyme: (1R,6R)-2-succinyl-6-hydroxy-2,4-cyclohexadiene-1-carboxylate synthase, encoded by Prupe.1G546000, Prupe.1G298000
4. (1R,6R)-6-hydroxy-2-succinylcyclohexa-2,4-diene-1-carboxylate => 2-succinylbenzoate + H2O (EC 4.2.1.113; O-SUCCINYLBENZOATE-COA-SYN-RXN)
   enzyme: o-succinylbenzoate synthase, encoded by Prupe.1G298000
5. 2-succinylbenzoate + coenzyme A + ATP => 4-(2'-carboxyphenyl)-4-oxobutyryl-CoA + AMP + diphosphate (EC 6.2.1.26; O-SUCCINYLBENZOATE-COA-LIG-RXN)
   no enzyme is linked to this step in the database
6. H+ + 4-(2'-carboxyphenyl)-4-oxobutyryl-CoA => 1,4-dihydroxy-2-naphthoyl-CoA + H2O (EC 4.1.3.36; NAPHTHOATE-SYN-RXN)
   enzyme: 1,4-dihydroxy-2-naphthoyl-CoA synthase, encoded by Prupe.1G251300
7. 1,4-dihydroxy-2-naphthoyl-CoA + H2O => H+ + 1,4-dihydroxy-2-naphthoate + coenzyme A (EC 3.1.2.28; RXN-9311)
   enzyme: 1,4-dihydroxy-2-naphthoyl-CoA hydrolase, encoded by Prupe.5G045500, Prupe.5G045200, Prupe.1G298000

Genes (6): Prupe.5G187000, Prupe.1G298000, Prupe.1G546000, Prupe.1G251300, Prupe.5G045500, Prupe.5G045200
